Organism: Aerosticca soli. Proteins placed by automatic annotation (unreviewed entries).

Sub-pathway: glutathione from L-cysteine and L-glutamate
Step 2 of 2: glutathione synthase (EC 6.3.2.3). Genes: gshB (ALSL_1447, A0A2Z6E5V7)
  gamma-L-glutamyl-L-cysteine + glycine + ATP = glutathione + ADP + phosphate + H(+) [RHEA:13557]

Pathway: glutathione biosynthesis (sulfur metabolism) in Aerosticca soli.
